Tricarboxylic acid cycle in Pedobacter frigiditerrae

Class: Carbohydrate metabolism. Proteins placed by automatic annotation (unreviewed entries).

Sub-pathway: (S)-malate from fumarate
Step 1 of 1: fumarate hydratase (EC 4.2.1.2). Genes: fumC (EZ428_01775, A0A4R0N5I8)
  (S)-malate = fumarate + H2O [RHEA:12460]

Sub-pathway: oxaloacetate from (S)-malate (quinone route)
Step 1 of 1: malate dehydrogenase (quinone) (EC 1.1.5.4). Genes: mqo (EZ428_06530, A0A4R0N4V4)
  (S)-malate + a quinone = a quinol + oxaloacetate [RHEA:46012]

Sub-pathway: isocitrate from oxaloacetate
Step 1 of 2: citrate synthase (unknown stereospecificity) (EC 2.3.3.16); citrate (Si)-synthase (EC 2.3.3.1). Genes: EZ428_14245 (A0A4R0MTM4)
  oxaloacetate + acetyl-CoA + H2O = citrate + CoA + H(+) [RHEA:16845]
Step 2 of 2: aconitate hydratase (EC 4.2.1.3). Genes: EZ428_20795 (A0A4R0MNG6)
  citrate = D-threo-isocitrate [RHEA:10336]

Sub-pathway: succinate from succinyl-CoA (ligase route)
Step 1 of 1: succinate--CoA ligase (ADP-forming) (EC 6.2.1.5); succinate--CoA ligase (GDP-forming) (EC 6.2.1.4). Genes: sucD (EZ428_20910, A0A4R0MN66), sucC (EZ428_09060, A0A4R0MX95)
  succinate + ATP + CoA = succinyl-CoA + ADP + phosphate [RHEA:17661]
  GTP + succinate + CoA = succinyl-CoA + GDP + phosphate [RHEA:22120]
